1-deoxy-D-xylulose 5-phosphate biosynthesis in Paracoccus liaowanqingii

Class: Metabolic intermediate biosynthesis. Proteins placed by automatic annotation (unreviewed entries).

Sub-pathway: 1-deoxy-D-xylulose 5-phosphate from D-glyceraldehyde 3-phosphate and pyruvate
Step 1 of 1: 1-deoxy-D-xylulose-5-phosphate synthase (EC 2.2.1.7). Genes: dxs (E4L95_05645, A0A4Z1CQE1)
  D-glyceraldehyde 3-phosphate + pyruvate + H(+) = 1-deoxy-D-xylulose 5-phosphate + CO2 [RHEA:12605]
